L-lysine biosynthesis via DAP pathway in Oceanococcus atlanticus

Class: Amino-acid biosynthesis. Proteins placed by automatic annotation (unreviewed entries).

Sub-pathway: (S)-tetrahydrodipicolinate from L-aspartate
Step 1 of 4: aspartate kinase (EC 2.7.2.4). Genes: ATO7_05315 (A0A1Y1SHW7)
  L-aspartate + ATP = 4-phospho-L-aspartate + ADP [RHEA:23776]
Step 2 of 4: aspartate-semialdehyde dehydrogenase (EC 1.2.1.11). Genes: asd (ATO7_12033, A0A1Y1SBL5)
  L-aspartate 4-semialdehyde + phosphate + NADP(+) = 4-phospho-L-aspartate + NADPH + H(+) [RHEA:24284]
Step 3 of 4: 4-hydroxy-tetrahydrodipicolinate synthase (EC 4.3.3.7). Genes: dapA (ATO7_00225, A0A1Y1SF19)
  L-aspartate 4-semialdehyde + pyruvate = (2S,4S)-4-hydroxy-2,3,4,5-tetrahydrodipicolinate + H2O + H(+) [RHEA:34171]
Step 4 of 4: 4-hydroxy-tetrahydrodipicolinate reductase (EC 1.17.1.8). Genes: dapB (ATO7_12203, A0A1Y1SCK5)
  (S)-2,3,4,5-tetrahydrodipicolinate + NADP(+) + H2O = (2S,4S)-4-hydroxy-2,3,4,5-tetrahydrodipicolinate + NADPH + H(+) [RHEA:35331]
  (S)-2,3,4,5-tetrahydrodipicolinate + NAD(+) + H2O = (2S,4S)-4-hydroxy-2,3,4,5-tetrahydrodipicolinate + NADH + H(+) [RHEA:35323]

Sub-pathway: LL-2,6-diaminopimelate from (S)-tetrahydrodipicolinate (succinylase route)
Step 1 of 3: 2,3,4,5-tetrahydropyridine-2,6-dicarboxylate N-succinyltransferase (EC 2.3.1.117). Genes: dapD (ATO7_08382, A0A1Y1SET3)
  (S)-2,3,4,5-tetrahydrodipicolinate + succinyl-CoA + H2O = (S)-2-succinylamino-6-oxoheptanedioate + CoA [RHEA:17325]
Step 3 of 3: succinyl-diaminopimelate desuccinylase (EC 3.5.1.18). Genes: dapE (ATO7_08387, A0A1Y1SED5)
  N-succinyl-(2S,6S)-2,6-diaminopimelate + H2O = (2S,6S)-2,6-diaminopimelate + succinate [RHEA:22608]

Sub-pathway: DL-2,6-diaminopimelate from LL-2,6-diaminopimelate
Step 1 of 1: diaminopimelate epimerase (EC 5.1.1.7). Genes: dapF (ATO7_14513, A0A1Y1SBF9)
  (2S,6S)-2,6-diaminopimelate = meso-2,6-diaminopimelate [RHEA:15393]

Sub-pathway: L-lysine from DL-2,6-diaminopimelate
Step 1 of 1: diaminopimelate decarboxylase (EC 4.1.1.20). Genes: lysA (ATO7_06750, A0A1Y1SK28)
  meso-2,6-diaminopimelate + H(+) = L-lysine + CO2 [RHEA:15101]
